Organism: Mus musculus

Inferred computationally, by protein orthology, from the curated human pathway; names of forms and residue numbers follow that pathway's proteins.

Steps, following the curated links (steps without a link are placed after those that make their inputs):

(1) RNF5 and RNF185 ubiquitinate misfolded CFTR
misfolded CFTR:ERAD complex [endoplasmic reticulum membrane] + ubiquitin [cytosol] -> Ub-misfolded nascent CFTR:ERAD complex [endoplasmic reticulum membrane]
Catalysed by: misfolded CFTR:ERAD complex [endoplasmic reticulum membrane], ubiquitin protein ligase activity (active unit: RNF5,RNF185) (EC 2.3.2.-)
Where:
  misfolded CFTR:ERAD complex = complex of ERAD complex, misfolded CFTR (Cftr)
  ERAD complex = complex of RNF5,RNF185, VCP hexamer, ERLIN1:ERLIN2, DERL oligomer, SEL1L, OS9/ERLEC1
  RNF5,RNF185 = any of RNF185, RNF5
  VCP hexamer = complex of 6 VCP
  ERLIN1:ERLIN2 = complex of ERLIN1, ERLIN2
  DERL oligomer = complex of 3 DERLs
  DERLs = any of DERL1, DERL2, DERL3
  OS9/ERLEC1 = any of ERLEC1, OS9
  ubiquitin = any of Ubiquitin (Uba52), Ubiquitin (Ubb 1), Ubiquitin (Pps27a) (Rps27a), Rps27a(77-152), Ubiquitin (Ubc 1), Ubiquitin (Ubc 2), Ubiquitin (Ubc 3), Ubiquitin related 1 (Ubc r1), Ubiquitin (Ubc 4), Ubiquitin (Ubc 5), Ubiquitin (Ubc 6), Ubiquitin (Ubc 7), Ubiquitin (Ubc 8)
  Ub-misfolded nascent CFTR:ERAD complex = complex of ERAD complex, Ub-misfolded nascent CFTR
  Ub-misfolded nascent CFTR = complex of misfolded CFTR (Cftr), ubiquitin
Evidence (PubMed): 24019521, 16901789
Followed by: step 2

(2) VCP-catalyzed ATP hydrolysis promotes the translocation of misfolded CFTR into the cytosol
Ub-misfolded nascent CFTR:ERAD complex [endoplasmic reticulum membrane] + 6 H2O [cytosol] + 6 ATP [cytosol] -> ERAD complex [endoplasmic reticulum membrane] + Ub-misfolded nascent CFTR [cytosol] + 6 ADP [cytosol] + 6 Pi [cytosol]
Evidence (PubMed): 19002207, 24685677
Followed by: step 4

(3) CFTR binds components of the ERAD machinery for ubiquitination and degradation
ERAD complex + misfolded CFTR (Cftr) -> misfolded CFTR:ERAD complex
Takes place in: endoplasmic reticulum membrane
Evidence (PubMed): 24019521, 7553863, 7553864, 19002207, 1998343, 7529176, 11812794, 16901789, 7523390

(4) misfolded CFTR is degraded by the 26S proteasome
Ub-misfolded nascent CFTR -> ubiquitin
Takes place in: cytosol
Catalysed by: 26S proteasome, endopeptidase activity
Where:
  26S proteasome = complex of 19S regulatory particle, 20S core particle
  19S regulatory particle = complex of 19S RP base, 19S RP lid
  19S RP base = complex of Adrm1, PSMC2:PSMC1:PSMD2, Psmd1, Psmc4:Psmc5, PSMC3:PSMC6
  PSMC2:PSMC1:PSMD2 = complex of Psmd2, PSMC2:PSMC1
  PSMC2:PSMC1 = complex of Psmc1, PSMC2
  Psmc4:Psmc5 = complex of Psmc4, Psmc5
  PSMC3:PSMC6 = complex of PSMC3, Psmc6
  19S RP lid = complex of PSMD8, 19S RP lid particle 2
  19S RP lid particle 2 = complex of 19S RP Lid Module 1, 19S RP lid particle 3
  19S RP Lid Module 1 = complex of PSMD7:PSMD12:PSMD13:PSMD14, Psmd11
  PSMD7:PSMD12:PSMD13:PSMD14 = complex of Psmd14, Psmd12, Psmd13, PSMD7
  19S RP lid particle 3 = complex of PSMD3, Ghost homologue of SEM1, Psmd6
  20S core particle = complex of 2 20S CP outer ring, 2 20S CP inner ring
  20S CP outer ring = complex of Psma3, Psma2, Psma1, Psma6, Psma4, Psma5, PSMA7
  20S CP inner ring = complex of PSMB1, Psmb4, PSMB5, Psmb7, PSMB6, Psmb2, Psmb3
Evidence (PubMed): 24019521

(5) CFTR transits to the plasma membrane
misfolded CFTR (Cftr) [endoplasmic reticulum membrane] -> CFTR [plasma membrane]
Evidence (PubMed): 24685677
Followed by: step 6, step 7

(6) HCO3- transport through ion channel
H2O [cytosol] + ATP [cytosol] + HCO3- [cytosol] -> ADP [cytosol] + HCO3- [extracellular region] + Pi [cytosol]
Catalysed by: CFTR [plasma membrane], chloride channel regulator activity
Where:
  HCO3- = hydrogencarbonate
Evidence (PubMed): 11562789, 12403779, 1377674

(7) CFTR transports Cl- from cytosol to extracellular region
H2O [cytosol] + ATP [cytosol] + Cl- [cytosol] -> ADP [cytosol] + Cl- [extracellular region] + Pi [cytosol]
Catalysed by: CFTR [plasma membrane], chloride transmembrane transporter activity
Evidence (PubMed): 2475911, 22178883

(8) ABCF1 binds EIF2
EIF2S1:EIF2S2:EIF2S3 + ABCF1 -> ABCF1:EIF2S1:EIF2S2:EIF2S3
Takes place in: cytosol
Where:
  EIF2S1:EIF2S2:EIF2S3 = complex of Eif2s3x, EIF2S2, Eif2s1
  ABCF1:EIF2S1:EIF2S2:EIF2S3 = complex of EIF2S1:EIF2S2:EIF2S3, ABCF1
Evidence (PubMed): 19570978, 17894550

(9) KCNJ11:ABCC9 transports K+ from extracellular region to cytosol
K+ [extracellular region] -> K+ [cytosol]
Catalysed by: KCNJ11:ABCC9 [plasma membrane], inward rectifier potassium channel activity
Activators (+): KCNJ11:ABCC9:nicorandil [plasma membrane]
Where:
  KCNJ11:ABCC9 = complex of ABCC9, KCNJ11
  KCNJ11:ABCC9:nicorandil = complex of KCNJ11:ABCC9, nicorandil
  nicorandil = nicorandil [Guide to Pharmacology:2411]
Evidence (PubMed): 17855752, 9831708

(10) ABCB4 transports PC from plasma membrane to extracellular region
PC [plasma membrane] + H2O [cytosol] + ATP [cytosol] -> ADP [cytosol] + PC [extracellular region] + Pi [cytosol]
Catalysed by: ABCB4 [plasma membrane], phospholipid transfer activity
Where:
  PC = 1,2-diacyl-sn-glycero-3-phosphocholine
Evidence (PubMed): 17523162, 25133187

(11) The ABCC family mediates organic anion transport
H2O [cytosol] + ATP [cytosol] + organic anion [cytosol] -> organic anion [extracellular region] + ADP [cytosol] + Pi [cytosol]
Catalysed by: ABCCs [plasma membrane], ATPase-coupled transmembrane transporter activity (EC 7.2.2)
Where:
  ABCCs = any of ABCC1, ABCC2, ABCC3, ABCC4, ABCC5, ABCC6, CFTR, ABCC9, ABCC10
Evidence (PubMed): 16816140

(12) ABCA4 mediates atRAL transport
H2O [cytosol] + ATP [cytosol] + atRAL [photoreceptor disc membrane] -> ADP [cytosol] + atRAL [cytosol] + Pi [cytosol]
Catalysed by: ABCA4 [photoreceptor disc membrane], retinol transmembrane transporter activity
Where:
  atRAL = all-trans-retinal
Evidence (PubMed): 10075733, 11123914, 9490294
Leads on, in another pathway, to: RDH12 reduces atRAL to atROL

(13) ABCB9 transports peptides from cytosol to lysosomal lumen
H2O [cytosol] + ATP [cytosol] + 23mer peptide [cytosol] -> ADP [cytosol] + Pi [cytosol] + 23mer peptide [lysosomal lumen]
Catalysed by: ABCB9 dimer [lysosomal membrane], ABC-type oligopeptide transporter activity (EC 7.4.2.6)
Where:
  ABCB9 dimer = complex of 2 ABCB9
Evidence (PubMed): 17977821, 15863492, 18434309, 10748049

(14) ABCA8,B1,B5 transport xenobiotics from cytosol to extracellular region
H2O [cytosol] + ATP [cytosol] + xenobiotics (ABCB1) [cytosol] -> ADP [cytosol] + xenobiotics (ABCB1) [extracellular region] + Pi [cytosol]
Catalysed by: ABCA8/B1/B5 [plasma membrane], ATPase-coupled transmembrane transporter activity (EC 7.2.2)
Where:
  xenobiotics (ABCB1) = any of actinomycin D, azithromycin, bisantrene, budesonide, colchicine, daunorubicin, DEXA, docetaxel, doxorubicin, erythromycin, etoposide, gramicidin D, imatinib, irinotecan, melphalan, methylprednisolone, paclitaxel, PREDL, prednisone, ramipril, ramiprilat, temozolomide, teniposide, vinblastine, vincristine
  actinomycin D = Dactinomycin [PubChem Compound:457193]
  azithromycin = azithromycin [Guide to Pharmacology:6510]
  bisantrene = bisantrene [PubChem Compound:5351322]
  budesonide = budesonide [Guide to Pharmacology:7434]
  colchicine = colchicine [Guide to Pharmacology:2367]
  daunorubicin = daunorubicin [Guide to Pharmacology:7063]
  DEXA = dexamethasone [Guide to Pharmacology:2768]
  docetaxel = docetaxel [Guide to Pharmacology:6809]
  doxorubicin = doxorubicin [Guide to Pharmacology:7069]
  erythromycin = erythromycin [Guide to Pharmacology:1456]
  etoposide = etoposide [Guide to Pharmacology:6815]
  gramicidin D = gramicidin D [PubChem Compound:45267103]
  imatinib = imatinib [Guide to Pharmacology:5687]
  irinotecan = irinotecan [Guide to Pharmacology:6823]
  melphalan = melphalan [Guide to Pharmacology:7620]
  methylprednisolone = methylprednisolone [Guide to Pharmacology:7088]
  paclitaxel = paclitaxel [Guide to Pharmacology:2770]
  PREDL = prednisolone [Guide to Pharmacology:2866]
  prednisone = prednisone [Guide to Pharmacology:7096]
  ramipril = ramipril [Guide to Pharmacology:6339]
  ramiprilat = ramiprilat [Guide to Pharmacology:6344]
  temozolomide = temozolomide [Guide to Pharmacology:7301]
  teniposide = teniposide [Guide to Pharmacology:6843]
  vinblastine = vinblastine [Guide to Pharmacology:6851]
  vincristine = vincristine [Guide to Pharmacology:6785]
  ABCA8/B1/B5 = any of ABCA8 (Abca8b), ABCB1 (Abcb1a), ABCB5
Evidence (PubMed): 11504826, 15899824, 20583968, 19135557, 19447222, 32981041, 23063411, 19862647, 12379510, 12379217, 2900833, 1356264, 15472518, 9816258, 2898143, 20621639, 3472246, 1352877, 1968359, 9652413, 12604685, 28132103, 1359686, 3457471, 18282684, 26208431, 10484077, 7865904, 2570070, 14661924, 10665657, 15175422

Genes (sub-pathways included) (86): Abca12, Abca2, Abca3, Abca4, Abca5, Abca6, Abca7, Abca8b, Abca9, Abcb1a, Abcb4, Abcb5, Abcb6, Abcb7, Abcb8, Abcb9, Abcc1, Abcc10, Abcc2, Abcc3, Abcc4, Abcc5, Abcc6, Abcc9, Abcd1, Abcd2, Abcd3, Abcf1, Abcg1, Abcg4, Abcg5, Abcg8, Adrm1, Apoa1, Cftr, Derl1, Derl2, Derl3, Eif2s1, Eif2s2, Eif2s3x, Erlec1, Erlin1, Erlin2, Kcnj11, Os9, Pex19, Pex3, Psma1, Psma2, Psma3, Psma4, Psma5, Psma6, Psma7, Psmb1, Psmb2, Psmb3, Psmb4, Psmb5, Psmb6, Psmb7, Psmc1, Psmc2, Psmc3, Psmc4, Psmc5, Psmc6, Psmd1, Psmd11, Psmd12, Psmd13, Psmd14, Psmd2, Psmd3, Psmd6, Psmd7, Psmd8, Rnf185, Rnf5, Rps27a, Sel1l, Uba52, Ubb, Ubc, Vcp

Pathway: ABC-family protein mediated transport
Reactome R-MMU-382556; GO: transmembrane transport (GO:0055085)

Part of: Transport of small molecules
Child pathways:
- ABC transporters in lipid homeostasis
- Mitochondrial ABC transporters

Evidence (PubMed): 12045106, 15209530, 11435397, 19234479